# PHKB
Organism: Homo sapiens
Evidence: text mining, prediction, high-throughput screens or automatic expansion of pathway diagrams; not curated as such by hand
Identifier: Q93100
Protein name: Phosphorylase b kinase regulatory subunit beta

Text-mined or predicted regulation:
- RPS6KA3 (Ribosomal protein S6 kinase alpha-3) acts on PHKB [NetworKIN; PMID 17570479]
- Transcription factors without a cited paper, each regulates transcription of PHKB: ARID3A, GTF2B, SATB1 [ReMap, DoRothEA confidence D]; ATF3 [ENCODE-proximal]; CEBPA, CTCF, EGR1, ETS1, FOS, FOXA1, GATA2, GATA3, HNF4A, PRDM14, SPI1, STAT1, TFAP2C, ZNF263 [PAZAR, DoRothEA confidence D]
- Phosphorylation at Ser700 by RPS6KA3 [KEA; PMID 17570479]